adenine and adenosine salvage VI

Organism: Prunus avium
Source: SweetcherryCyc enzyme list, placed on PMN pathways by enzyme name (computationally predicted pathway/genome database)

Identifier: PWY-6619
Pathway class: Adenine and Adenosine Salvage
Evidence in the reference record: computational

Summary (from the reference record of this pathway):
Adenosine nucleotides can be synthesized de novo. In that route AMP (AMP) is synthesized via inosine-5'-phosphate (IMP) and adenylo-succinate, which is converted to AMP by the action of adenylosuccinate lyase (see adenosine nucleotides de novo biosynthesis). Note that the free base adenine or the ribonucleoside adenosine are not produced via the de novo pathway. Many organisms can also recycle adenosine nucleotides by a combination of degradation and salvage pathways. The degradation pathways are responsible for the conversion of the nucleotides to the nucleoside (adenosine) and free base form (adenine), and further degradation to compounds that can be catabolized to basic building blocks (for example, see adenosine nucleotides degradation II). However, both adenosine and adenine can be salvaged by certain enzymes, and be converted back to nucleotide form. The enzyme adenosine kinase (EC 2.7.1.20) can phosphorylate adenosine directly to the mono-nucleotide AMP. The enzyme has been described in bacteria, yeast, plants and animals [PMID 5092557, 8577746, 11115893, 16511094, 17869216, 19329636]. Other routes from adenosine to AMP involve two steps, and are described in adenine and adenosine salvage I and adenine and adenosine salvage II. Either of these routes enables the organism to salvage the degradation products of adenosine nucleotides, and recycle them back to nucleotide form.

Reaction steps:
1. adenosine + ATP => H+ + AMP + ADP (EC 2.7.1.20; ADENOSINE-KINASE-RXN)
   enzyme: adenosine kinase, encoded by PAV_SC0000084.1_G570.1.MK, PAV_SC0011061.1_G030.1.MK, PAV_SC0003709.1_G070.1.MK, PAV_SC0004072.1_G010.1.MK

Genes (4): PAV_SC0000084.1_G570.1.MK, ADK2, PAV_SC0003709.1_G070.1.MK, PAV_SC0004072.1_G010.1.MK
